Kdo transfer to lipid IVA I

Organism: Sphagnum fallax
Source: SfallaxCyc enzyme list, placed on PMN pathways by enzyme name (computationally predicted pathway/genome database)

Identifier: KDOSYN-PWY
Pathway class: Kdo Transfer to Lipid IVA
Linked pathways: lipid A disaccharide (E. coli) -> lipid IVA biosynthesis; α-Kdo-(2->4)-α-Kdo-(2->6)-lipid IVA (E. coli) -> (Kdo)2-lipid A biosynthesis (E. coli); CMP-3-deoxy-β-D-manno-octulosonate -> CMP-3-deoxy-D-manno-octulosonate biosynthesis; lipid IVA (E. coli) -> lipid IVA biosynthesis
Evidence in the reference record: experimental

Reactions in order:
1. CMP-3-deoxy-β-D-manno-octulosonate + lipid IVA (E. coli) => α-Kdo-(2→6)-lipid IVA (E. coli) + CMP + H+ (EC 2.4.99.12; KDOTRANS-RXN)
   enzyme: 3-deoxy-D-manno-octulosonic acid transferase, encoded by Sphfalx04G111900
2. CMP-3-deoxy-β-D-manno-octulosonate + α-Kdo-(2→6)-lipid IVA (E. coli) => α-Kdo-(2->4)-α-Kdo-(2->6)-lipid IVA (E. coli) + CMP + H+ (EC 2.4.99.13; KDOTRANS2-RXN)
   enzyme: KDO transferase, encoded by Sphfalx04G111900

Genes (1): Sphfalx04G111900
